Pathway: Phenylalanine metabolism - Chenopodium album (lamb's quarters)
KEGG pathway calb00360
Organism: Chenopodium album (lamb's quarters)
Genes are placed on KEGG's reference pathway by orthology. The organism may not use every step.
Only part of this genome's gene assignments is listed here.
Class: Metabolism > Amino acid metabolism

Reactions:
* Phenylpyruvate <=> L-Phenylalanine. L-Phenylalanine + 2-Oxoglutarate <=> Phenylpyruvate + L-Glutamate (R00694, EC 2.6.1.1, 2.6.1.9). Catalysed by histidinol-phosphate aminotransferase: LOC145585879 (145585879), LOC145614631 (145614631), LOC145638690 (145638690); aspartate aminotransferase, mitochondrial: LOC145559873 (145559873), LOC145587803 (145587803), LOC145620798 (145620798).
* Phenylpyruvate <=> 2-Hydroxy-3-phenylpropenoate (R01378, EC 5.3.2.1). Catalysed by phenylpyruvate tautomerase: LOC145572235 (145572235), LOC145613924 (145613924), LOC145617985 (145617985).
* L-Phenylalanine => trans-Cinnamate. L-Phenylalanine <=> trans-Cinnamate + Ammonia (R00697, EC 4.3.1.24). Catalysed by phenylalanine ammonia-lyase: LOC145570515 (145570515), LOC145618597 (145618597), LOC145623902 (145623902).
* Phenethylamine <=> Phenylacetaldehyde. Phenethylamine + Oxygen + H2O <=> Phenylacetaldehyde + Ammonia + Hydrogen peroxide (R02613, EC 1.4.3.21). Catalysed by primary-amine oxidase: LOC145558581 (145558581), LOC145567011 (145567011), LOC145567482 (145567482), LOC145567511 (145567511), LOC145569479 (145569479), LOC145582041 (145582041), LOC145582795 (145582795), LOC145594714 (145594714), LOC145596582 (145596582), LOC145599080 (145599080), LOC145601838 (145601838), LOC145609163 (145609163), LOC145620513 (145620513), LOC145630591 (145630591), LOC145641138 (145641138).
